One subsystem of AGORA2 Eggerthella lenta AB12n2, a genome-scale metabolic model of Eggerthella lenta AB12n2, version 2.01: 149 reactions and 54 genes (part 2 of 2).

reaction | equation | compartment | EC | gene rule | PMID
isohexadecanoyl-glycerol-3-phosphate O-acyltransferase | Glycerol 3-phosphate + H+ + fa6coa,Iso-C16:0 CoA Isohexadecanoyl-CoA -> 1-isohexadecanoyl-sn-glycerol 3-phosphate (14-methyl-pentadecanoyl, iso-C16) + CoA | cytosol | 2.3.1.15 | (Eggerthella_lenta_AB12n2.CDS.1838 or Eggerthella_lenta_AB12n2.CDS.1838_CDS) and (Eggerthella_lenta_AB12n2.CDS.1808 or Eggerthella_lenta_AB12n2.CDS.1808_CDS) | -
isohexadecanoyl-1-acylglycerol-3-phosphate O-acyltransferase | 1-isohexadecanoyl-sn-glycerol 3-phosphate (14-methyl-pentadecanoyl, iso-C16) + fa6coa,Iso-C16:0 CoA Isohexadecanoyl-CoA -> CoA + H+ + 1,2-diisohexadecanoyl-sn-glycerol 3-phosphate (14-methyl-pentadecanoyl, iso-C16) | cytosol | 2.3.1.51 | Eggerthella_lenta_AB12n2.CDS.1777 or Eggerthella_lenta_AB12n2.CDS.1777_CDS or Eggerthella_lenta_AB12n2.CDS.1804 or Eggerthella_lenta_AB12n2.CDS.1804_CDS | -
isohexadecanoyl-phosphatidate cytidylyltransferase | CTP + H+ + 1,2-diisohexadecanoyl-sn-glycerol 3-phosphate (14-methyl-pentadecanoyl, iso-C16) -> CDP-1,2-diisohexadecanoylglycerol (14-methyl-pentadecanoyl, iso-C16) + Diphosphate | cytosol | 2.7.7.41 | Eggerthella_lenta_AB12n2.CDS.96 or Eggerthella_lenta_AB12n2.CDS.96_CDS | -
isohexadecanoyl-CDPdiacylglycerolsn-glycerol-3-phosphate 3-phosphatidyltransferase | CDP-1,2-diisohexadecanoylglycerol (14-methyl-pentadecanoyl, iso-C16) + Glycerol 3-phosphate -> CMP + H+ + Phosphatidylglycerophosphate (14-methylpentadecanoyl, iso-C16) | cytosol | 2.7.8.5 | Eggerthella_lenta_AB12n2.CDS.2597 or Eggerthella_lenta_AB12n2.CDS.2597_CDS or Eggerthella_lenta_AB12n2.CDS.2041_CDS or Eggerthella_lenta_AB12n2.CDS.2041 | -
isoheptadecanoyl-glycerol-3-phosphate O-acyltransferase | Glycerol 3-phosphate + fa11coa, Iso-C17:0 CoA Isoheptadecanoyl-CoA -> 1-isoheptadecanoyl-sn-glycerol 3-phosphate (15-methyl-hexadecanoyl, iso-C17) + CoA | cytosol | 2.3.1.15 | (Eggerthella_lenta_AB12n2.CDS.1808 or Eggerthella_lenta_AB12n2.CDS.1808_CDS) and (Eggerthella_lenta_AB12n2.CDS.1838 or Eggerthella_lenta_AB12n2.CDS.1838_CDS) | -
isoheptadecanoyl-1-acylglycerol-3-phosphate O-acyltransferase | 1-isoheptadecanoyl-sn-glycerol 3-phosphate (15-methyl-hexadecanoyl, iso-C17) + fa11coa, Iso-C17:0 CoA Isoheptadecanoyl-CoA -> CoA + 1,2-diisoheptadecanoyl-sn-glycerol 3-phosphate (15-methyl-hexadecanoyl, iso-C17) | cytosol | 2.3.1.51 | Eggerthella_lenta_AB12n2.CDS.1777_CDS or Eggerthella_lenta_AB12n2.CDS.1777 or Eggerthella_lenta_AB12n2.CDS.1804 or Eggerthella_lenta_AB12n2.CDS.1804_CDS | -
isoheptadecanoyl-phosphatidate cytidylyltransferase | CTP + H+ + 1,2-diisoheptadecanoyl-sn-glycerol 3-phosphate (15-methyl-hexadecanoyl, iso-C17) -> CDP-1,2-diisoheptadecanoylglycerol (15-methyl-hexadecanoyl, iso-C17) + Diphosphate | cytosol | 2.7.7.41 | Eggerthella_lenta_AB12n2.CDS.96 or Eggerthella_lenta_AB12n2.CDS.96_CDS | -
isoheptadecanoyl-CDPdiacylglycerolsn-glycerol-3-phosphate 3-phosphatidyltransferase | CDP-1,2-diisoheptadecanoylglycerol (15-methyl-hexadecanoyl, iso-C17) + Glycerol 3-phosphate -> CMP + H+ + Phosphatidylglycerophosphate (15-methyl-hexadecanoyl, iso-C17) | cytosol | 2.7.8.5 | Eggerthella_lenta_AB12n2.CDS.2041 or Eggerthella_lenta_AB12n2.CDS.2597_CDS or Eggerthella_lenta_AB12n2.CDS.2597 or Eggerthella_lenta_AB12n2.CDS.2041_CDS | -
isoheptadecanoyl-Phosphatidylglycerophosphate phosphohydrolase | H2O + Phosphatidylglycerophosphate (15-methyl-hexadecanoyl, iso-C17) -> Phosphatidylglycerol (15-methyl-hexadecanoyl, iso-C17) + phosphate | cytosol | 3.1.3.27 | - | -
isoheptadecanoyl-CDPdiacylglycerol-serine O-phosphatidyltransferase | CDP-1,2-diisoheptadecanoylglycerol (15-methyl-hexadecanoyl, iso-C17) + L-serine -> CMP + H+ + Phosphatidylserine (15-methyl-hexadecanoyl, iso-C17) | cytosol | 2.7.8.8 | - | -
isoheptadecanoyl-phosphatidylserine decarboxylase | H+ + Phosphatidylserine (15-methyl-hexadecanoyl, iso-C17) -> CO2 + Phosphatidylethanolamine (15-methyl-hexadecanoyl, iso-C17) | cytosol | 4.1.1.65 | - | -
glycerol-3-phosphate cytidylyltransferase | CTP + Glycerol 3-phosphate + H+ -> CDPglycerol + Diphosphate | cytosol | 2.7.7.39 | - | -
Glycerol-3-Phosphate Dehydrogenase (NAD) | Glycerol 3-phosphate + NAD+ <-> Dihydroxyacetone phosphate + H+ + NADH | cytosol | 1.1.1.94 | (Eggerthella_lenta_AB12n2.CDS.1809 or Eggerthella_lenta_AB12n2.CDS.1809_CDS) or (Eggerthella_lenta_AB12n2.CDS.1809_CDS or Eggerthella_lenta_AB12n2.CDS.1809) | -
Acyl-CoA:glycerone-phosphate O-acyltransferase | Acyl coenzyme A + Dihydroxyacetone phosphate <-> 1-acylglycerone 3-phosphate(2-) + CoA + H+ | cytosol | - | Eggerthella_lenta_AB12n2.CDS.2297 or Eggerthella_lenta_AB12n2.CDS.2297_CDS | -
glycerol-3-phosphate dehydrogenase (NADP) | Glycerol 3-phosphate + NADP+ -> Dihydroxyacetone phosphate + H+ + NADPH | cytosol | 1.1.1.94 | (Eggerthella_lenta_AB12n2.CDS.1809 or Eggerthella_lenta_AB12n2.CDS.1809_CDS) or (Eggerthella_lenta_AB12n2.CDS.1809 or Eggerthella_lenta_AB12n2.CDS.1809_CDS) | -
Phosphatidylserine syntase (n-C18:0) | CDP-1,2-dioctadecanoylglycerol + L-serine -> CMP + H+ + phosphatidylserine (dioctadecanoyl, n-C18:0) | cytosol | 2.7.8.8 | - | -
Phosphatidylserine decarboxylase (n-C18:0) | H+ + phosphatidylserine (dioctadecanoyl, n-C18:0) -> CO2 + phosphatidylethanolamine (dioctadecanoyl, n-C18:0) | cytosol | 4.1.1.65 | - | -
diacylglycerol kinase (n-C12:0) | 1,2-Diacyl-sn-glycerol (didodecanoyl, n-C12:0) + ATP -> ADP + H+ + 1,2-didodecanoyl-sn-glycerol 3-phosphate | cytosol | 2.7.1.107 | Eggerthella_lenta_AB12n2.CDS.2618 or Eggerthella_lenta_AB12n2.CDS.2618_CDS | -
diacylglycerol kinase (n-C14:0) | 1,2-Diacyl-sn-glycerol (ditetradecanoyl, n-C14:0) + ATP -> ADP + H+ + 1,2-ditetradecanoyl-sn-glycerol 3-phosphate | cytosol | 2.7.1.107 | Eggerthella_lenta_AB12n2.CDS.2618 or Eggerthella_lenta_AB12n2.CDS.2618_CDS | -
diacylglycerol kinase (n-C14:1) | 1,2-Diacyl-sn-glycerol (ditetradec-7-enoyl, n-C14:1) + ATP -> ADP + H+ + 1,2-ditetradec-7-enoyl-sn-glycerol 3-phosphate | cytosol | 2.7.1.107 | Eggerthella_lenta_AB12n2.CDS.2618 or Eggerthella_lenta_AB12n2.CDS.2618_CDS | -
diacylglycerol kinase (n-C16:0) | 1,2-Diacyl-sn-glycerol (dihexadecanoyl, n-C16:0) + ATP -> ADP + H+ + 1,2-dihexadecanoyl-sn-glycerol 3-phosphate | cytosol | 2.7.1.107 | Eggerthella_lenta_AB12n2.CDS.2618 or Eggerthella_lenta_AB12n2.CDS.2618_CDS | -
diacylglycerol kinase (n-C16:1) | 1,2-Diacyl-sn-glycerol (dihexadec-9-enoyl, n-C16:1) + ATP -> ADP + H+ + 1,2-dihexadec-9-enoyl-sn-glycerol 3-phosphate | cytosol | 2.7.1.107 | Eggerthella_lenta_AB12n2.CDS.2618_CDS or Eggerthella_lenta_AB12n2.CDS.2618 | -
diacylglycerol kinase (n-C18:0) | 1,2-Diacyl-sn-glycerol (dioctadecanoyl, n-C18:0) + ATP -> ADP + H+ + 1,2-dioctadecanoyl-sn-glycerol 3-phosphate | cytosol | 2.7.1.107 | Eggerthella_lenta_AB12n2.CDS.2618_CDS or Eggerthella_lenta_AB12n2.CDS.2618 | -
diacylglycerol kinase (n-C18:1) | 1,2-Diacyl-sn-glycerol (dioctadec-11-enoyl, n-C18:1) + ATP -> ADP + H+ + 1,2-dioctadec-11-enoyl-sn-glycerol 3-phosphate | cytosol | 2.7.1.107 | Eggerthella_lenta_AB12n2.CDS.2618 or Eggerthella_lenta_AB12n2.CDS.2618_CDS | -
dihydroxyacetone kinase | ATP + glycerone -> ADP + Dihydroxyacetone phosphate + H+ | cytosol | 2.7.1.29 | (Eggerthella_lenta_AB12n2.CDS.1410_CDS or Eggerthella_lenta_AB12n2.CDS.1410) or (Eggerthella_lenta_AB12n2.CDS.1411 or Eggerthella_lenta_AB12n2.CDS.1411_CDS) or (Eggerthella_lenta_AB12n2.CDS.127 or Eggerthella_lenta_AB12n2.CDS.1565_CDS or Eggerthella_lenta_AB12n2.CDS.1605_CDS or Eggerthella_lenta_AB12n2.CDS.1605 or Eggerthella_lenta_AB12n2.CDS.127_CDS or Eggerthella_lenta_AB12n2.CDS.1565) | -
Ethanolamine-Phosphate Cytidylyltransferase | (2-Aminoethyl)phosphonate + CTP + H+ -> CMP-2-aminoethylphosphonate + Diphosphate | cytosol | 2.7.7.14 | Eggerthella_lenta_AB12n2.CDS.1580 or Eggerthella_lenta_AB12n2.CDS.1580_CDS | -
Glycerophosphodiester Phosphodiesterase (Glycerophosphocholine) | sn-Glycero-3-phosphocholine + H2O -> Choline + Glycerol 3-phosphate + H+ | cytosol | 3.1.4.2, 3.1.4.46 | Eggerthella_lenta_AB12n2.CDS.2215 or Eggerthella_lenta_AB12n2.CDS.2215_CDS | -
Choline dehydrogenase (NADP) | Choline + NADP+ <-> betaine aldehyde + H+ + NADPH | cytosol | - | Eggerthella_lenta_AB12n2.CDS.88 or Eggerthella_lenta_AB12n2.CDS.88_CDS | -
anteisoheptadecanoyl-Diacylglycerol kinase | 1,2-Dianteisoheptadecanoyl-sn-glycerol + ATP -> ADP + H+ + 1,2-dianteisoheptadecanoyl-sn-glycerol 3-phosphate (14-methyl-hexadecanoyl, anteiso-C17) | cytosol | 2.7.1.107 | Eggerthella_lenta_AB12n2.CDS.2618 or Eggerthella_lenta_AB12n2.CDS.2618_CDS | -
anteisopentadecanoyl-Diacylglycerol kinase | 1,2-Dianteisopentadecanoyl-sn-glycerol + ATP -> ADP + H+ + 1,2-dianteisopentadecanoyl-sn-glycerol 3-phosphate (12-methyl-tetradecanoyl, anteiso-C15) | cytosol | 2.7.1.107 | Eggerthella_lenta_AB12n2.CDS.2618_CDS or Eggerthella_lenta_AB12n2.CDS.2618 | -
isoheptadecanoyl-Diacylglycerol kinase | 1,2-Diisoheptadecanoyl-sn-glycerol + ATP -> ADP + H+ + 1,2-diisoheptadecanoyl-sn-glycerol 3-phosphate (15-methyl-hexadecanoyl, iso-C17) | cytosol | 2.7.1.107 | Eggerthella_lenta_AB12n2.CDS.2618_CDS or Eggerthella_lenta_AB12n2.CDS.2618 | -
isohexadecanoyl-Diacylglycerol kinase | 1,2-Diisohexadecanoyl-sn-glycerol + ATP -> ADP + H+ + 1,2-diisohexadecanoyl-sn-glycerol 3-phosphate (14-methyl-pentadecanoyl, iso-C16) | cytosol | 2.7.1.107 | Eggerthella_lenta_AB12n2.CDS.2618_CDS or Eggerthella_lenta_AB12n2.CDS.2618 | -
isopentadecanoyl-Diacylglycerol kinase | 1,2-Diisopentadecanoyl-sn-glycerol + ATP -> ADP + H+ + 1,2-diisopentadecanoyl-sn-glycerol 3-phosphate (13-methyl-tetradecanoyl, iso-C15) | cytosol | 2.7.1.107 | Eggerthella_lenta_AB12n2.CDS.2618_CDS or Eggerthella_lenta_AB12n2.CDS.2618 | -
isotetradecanoyl-Diacylglycerol kinase | 1,2-Diisotetradecanoyl-sn-glycerol + ATP -> ADP + H+ + 1,2-diisotetradecanoyl-sn-glycerol 3-phosphate (12-methyl-tridecanoyl, iso-C14) | cytosol | 2.7.1.107 | Eggerthella_lenta_AB12n2.CDS.2618 or Eggerthella_lenta_AB12n2.CDS.2618_CDS | -
Lysolecithin 2,3-acylmutase | 2-Acyl-Sn-Glycero-3-Phosphocholine <-> lysophosphatidylcholine | cytosol | - | Eggerthella_lenta_AB12n2.CDS.951 or Eggerthella_lenta_AB12n2.CDS.951_CDS or Eggerthella_lenta_AB12n2.CDS.1722_CDS or Eggerthella_lenta_AB12n2.CDS.1722 | -
Lysophospholipase L1 (2-acylglycerophosphoethanolamine, n-C12:0) | 1-Acyl-sn-glycero-3-phosphoethanolamine (n-C12:0) + H2O -> laurate + sn-Glycero-3-phosphoethanolamine + H+ | cytosol | 3.1.1.5 | Eggerthella_lenta_AB12n2.CDS.540_CDS or Eggerthella_lenta_AB12n2.CDS.540 or Eggerthella_lenta_AB12n2.CDS.2966_CDS or Eggerthella_lenta_AB12n2.CDS.2966 | -
Glycerophosphodiester phosphodiesterase (Glycerophosphoethanolamine) | sn-Glycero-3-phosphoethanolamine + H2O -> Ethanolamine + Glycerol 3-phosphate + H+ | cytosol | 3.1.4.46 | Eggerthella_lenta_AB12n2.CDS.2215_CDS or Eggerthella_lenta_AB12n2.CDS.2215 | -
Lysophospholipase L1 (2-acylglycerophosphoethanolamine, n-C14:0) | 1-Acyl-sn-glycero-3-phosphoethanolamine (n-C14:0) + H2O -> sn-Glycero-3-phosphoethanolamine + H+ + tetradecanoate (n-C14:0) | cytosol | 3.1.1.5 | Eggerthella_lenta_AB12n2.CDS.2966 or Eggerthella_lenta_AB12n2.CDS.2966_CDS or Eggerthella_lenta_AB12n2.CDS.540_CDS or Eggerthella_lenta_AB12n2.CDS.540 | -
Lysophospholipase L1 (2-acylglycerophosphoethanolamine, n-C14:1) | 1-Acyl-sn-glycero-3-phosphoethanolamine (n-C14:1) + H2O -> sn-Glycero-3-phosphoethanolamine + H+ + tetradecenoate (n-C14:1) | cytosol | 3.1.1.5 | Eggerthella_lenta_AB12n2.CDS.2966 or Eggerthella_lenta_AB12n2.CDS.2966_CDS or Eggerthella_lenta_AB12n2.CDS.540 or Eggerthella_lenta_AB12n2.CDS.540_CDS | -
Lysophospholipase L1 (2-acylglycerophosphoethanolamine, n-C16:0) | 1-Acyl-sn-glycero-3-phosphoethanolamine (n-C16:0) + H2O -> sn-Glycero-3-phosphoethanolamine + H+ + Hexadecanoate (n-C16:0) | cytosol | 3.1.1.5 | Eggerthella_lenta_AB12n2.CDS.2966 or Eggerthella_lenta_AB12n2.CDS.2966_CDS or Eggerthella_lenta_AB12n2.CDS.540_CDS or Eggerthella_lenta_AB12n2.CDS.540 | -
Lysophospholipase L1 (2-acylglycerophosphoethanolamine, n-C16:1) | 1-Acyl-sn-glycero-3-phosphoethanolamine (n-C16:1) + H2O -> sn-Glycero-3-phosphoethanolamine + H+ + Hexadecenoate (n-C16:1) | cytosol | 3.1.1.5 | Eggerthella_lenta_AB12n2.CDS.2966_CDS or Eggerthella_lenta_AB12n2.CDS.540_CDS or Eggerthella_lenta_AB12n2.CDS.540 or Eggerthella_lenta_AB12n2.CDS.2966 | -
Lysophospholipase L1 (2-acylglycerophosphoethanolamine, n-C18:0) | 1-Acyl-sn-glycero-3-phosphoethanolamine (n-C18:0) + H2O -> sn-Glycero-3-phosphoethanolamine + H+ + octadecanoate (n-C18:0) | cytosol | 3.1.1.5 | Eggerthella_lenta_AB12n2.CDS.2966 or Eggerthella_lenta_AB12n2.CDS.2966_CDS or Eggerthella_lenta_AB12n2.CDS.540 or Eggerthella_lenta_AB12n2.CDS.540_CDS | -
Lysophospholipase L1 (2-acylglycerophosphoethanolamine, n-C18:1) | 1-Acyl-sn-glycero-3-phosphoethanolamine (n-C18:1) + H2O -> sn-Glycero-3-phosphoethanolamine + H+ + octadecenoate (n-C18:1) | cytosol | 3.1.1.5 | Eggerthella_lenta_AB12n2.CDS.540_CDS or Eggerthella_lenta_AB12n2.CDS.540 or Eggerthella_lenta_AB12n2.CDS.2966_CDS or Eggerthella_lenta_AB12n2.CDS.2966 | -
Lysophospholipase L1 (2-acylglycerophosphoglycerol, n-C12:0) | 1-Acyl-sn-glycero-3-phosphoglycerol (n-C12:0) + H2O -> laurate + Glycerophosphoglycerol + H+ | cytosol | 3.1.1.5 | Eggerthella_lenta_AB12n2.CDS.2966_CDS or Eggerthella_lenta_AB12n2.CDS.540 or Eggerthella_lenta_AB12n2.CDS.540_CDS or Eggerthella_lenta_AB12n2.CDS.2966 | -
Glycerophosphodiester phosphodiesterase (Glycerophosphoglycerol) | Glycerophosphoglycerol + H2O -> Glycerol 3-phosphate + Glycerol + H+ | cytosol | 3.1.4.46 | Eggerthella_lenta_AB12n2.CDS.2215 or Eggerthella_lenta_AB12n2.CDS.2215_CDS | -
Lysophospholipase L1 (2-acylglycerophosphoglycerol, n-C14:0) | 1-Acyl-sn-glycero-3-phosphoglycerol (n-C14:0) + H2O -> Glycerophosphoglycerol + H+ + tetradecanoate (n-C14:0) | cytosol | 3.1.1.5 | Eggerthella_lenta_AB12n2.CDS.2966 or Eggerthella_lenta_AB12n2.CDS.540_CDS or Eggerthella_lenta_AB12n2.CDS.540 or Eggerthella_lenta_AB12n2.CDS.2966_CDS | -
Lysophospholipase L1 (2-acylglycerophosphoglycerol, n-C14:1) | 1-Acyl-sn-glycero-3-phosphoglycerol (n-C14:1) + H2O -> Glycerophosphoglycerol + H+ + tetradecenoate (n-C14:1) | cytosol | 3.1.1.5 | Eggerthella_lenta_AB12n2.CDS.540_CDS or Eggerthella_lenta_AB12n2.CDS.540 or Eggerthella_lenta_AB12n2.CDS.2966_CDS or Eggerthella_lenta_AB12n2.CDS.2966 | -
Lysophospholipase L1 (2-acylglycerophosphoglycerol, n-C16:0) | 1-Acyl-sn-glycero-3-phosphoglycerol (n-C16:0) + H2O -> Glycerophosphoglycerol + H+ + Hexadecanoate (n-C16:0) | cytosol | 3.1.1.5 | Eggerthella_lenta_AB12n2.CDS.2966_CDS or Eggerthella_lenta_AB12n2.CDS.540 or Eggerthella_lenta_AB12n2.CDS.540_CDS or Eggerthella_lenta_AB12n2.CDS.2966 | -
Lysophospholipase L1 (2-acylglycerophosphoglycerol, n-C16:1) | 1-Acyl-sn-glycero-3-phosphoglycerol (n-C16:1) + H2O -> Glycerophosphoglycerol + H+ + Hexadecenoate (n-C16:1) | cytosol | 3.1.1.5 | Eggerthella_lenta_AB12n2.CDS.2966 or Eggerthella_lenta_AB12n2.CDS.540_CDS or Eggerthella_lenta_AB12n2.CDS.540 or Eggerthella_lenta_AB12n2.CDS.2966_CDS | -
Lysophospholipase L1 (2-acylglycerophosphoglycerol, n-C18:0) | 1-Acyl-sn-glycero-3-phosphoglycerol (n-C18:0) + H2O -> Glycerophosphoglycerol + H+ + octadecanoate (n-C18:0) | cytosol | 3.1.1.5 | Eggerthella_lenta_AB12n2.CDS.2966 or Eggerthella_lenta_AB12n2.CDS.540_CDS or Eggerthella_lenta_AB12n2.CDS.540 or Eggerthella_lenta_AB12n2.CDS.2966_CDS | -
Lysophospholipase L1 (2-acylglycerophosphoglycerol, n-C18:1) | 1-Acyl-sn-glycero-3-phosphoglycerol (n-C18:1) + H2O -> Glycerophosphoglycerol + H+ + octadecenoate (n-C18:1) | cytosol | 3.1.1.5 | Eggerthella_lenta_AB12n2.CDS.540 or Eggerthella_lenta_AB12n2.CDS.540_CDS or Eggerthella_lenta_AB12n2.CDS.2966_CDS or Eggerthella_lenta_AB12n2.CDS.2966 | -
Lysophospholipase L2 (2-acylglycerophosphotidate, n-C12:0) | 2-dodecanoyl-sn-glycerol 3-phosphate + H2O -> laurate + Glycerol 3-phosphate + 2 H+ | cytosol | 3.1.1.5 | Eggerthella_lenta_AB12n2.CDS.2966_CDS or Eggerthella_lenta_AB12n2.CDS.540_CDS or Eggerthella_lenta_AB12n2.CDS.540 or Eggerthella_lenta_AB12n2.CDS.2966 | -
Lysophospholipase L2 (2-acylglycerophosphotidate, n-C14:0) | 2-tetradecanoyl-sn-glycerol 3-phosphate + H2O -> Glycerol 3-phosphate + 2 H+ + tetradecanoate (n-C14:0) | cytosol | 3.1.1.5 | Eggerthella_lenta_AB12n2.CDS.2966_CDS or Eggerthella_lenta_AB12n2.CDS.540 or Eggerthella_lenta_AB12n2.CDS.540_CDS or Eggerthella_lenta_AB12n2.CDS.2966 | -
Lysophospholipase L2 (2-acylglycerophosphotidate, n-C14:1) | 2-tetradec-7-enoyl-sn-glycerol 3-phosphate + H2O -> Glycerol 3-phosphate + 2 H+ + tetradecenoate (n-C14:1) | cytosol | 3.1.1.5 | Eggerthella_lenta_AB12n2.CDS.2966 or Eggerthella_lenta_AB12n2.CDS.2966_CDS or Eggerthella_lenta_AB12n2.CDS.540_CDS or Eggerthella_lenta_AB12n2.CDS.540 | -
Lysophospholipase L2 (2-acylglycerophosphotidate, n-C16:0) | 2-hexadecanoyl-sn-glycerol 3-phosphate + H2O -> Glycerol 3-phosphate + 2 H+ + Hexadecanoate (n-C16:0) | cytosol | 3.1.1.5 | Eggerthella_lenta_AB12n2.CDS.2966_CDS or Eggerthella_lenta_AB12n2.CDS.540 or Eggerthella_lenta_AB12n2.CDS.540_CDS or Eggerthella_lenta_AB12n2.CDS.2966 | -
Lysophospholipase L2 (2-acylglycerophosphotidate, n-C16:1) | 2-hexadec-9-enoyl-sn-glycerol 3-phosphate + H2O -> Glycerol 3-phosphate + 2 H+ + Hexadecenoate (n-C16:1) | cytosol | 3.1.1.5 | Eggerthella_lenta_AB12n2.CDS.2966 or Eggerthella_lenta_AB12n2.CDS.540 or Eggerthella_lenta_AB12n2.CDS.540_CDS or Eggerthella_lenta_AB12n2.CDS.2966_CDS | -
Lysophospholipase L2 (2-acylglycerophosphotidate, n-C18:0) | 2-octadecanoyl-sn-glycerol 3-phosphate + H2O -> Glycerol 3-phosphate + 2 H+ + octadecanoate (n-C18:0) | cytosol | 3.1.1.5 | Eggerthella_lenta_AB12n2.CDS.2966_CDS or Eggerthella_lenta_AB12n2.CDS.540_CDS or Eggerthella_lenta_AB12n2.CDS.540 or Eggerthella_lenta_AB12n2.CDS.2966 | -
Lysophospholipase L2 (2-acylglycerophosphotidate, n-C18:1) | 2-octadec-11-enoyl-sn-glycerol 3-phosphate + H2O -> Glycerol 3-phosphate + 2 H+ + octadecenoate (n-C18:1) | cytosol | 3.1.1.5 | Eggerthella_lenta_AB12n2.CDS.2966 or Eggerthella_lenta_AB12n2.CDS.2966_CDS or Eggerthella_lenta_AB12n2.CDS.540_CDS or Eggerthella_lenta_AB12n2.CDS.540 | -
Lysophospholipase L2 (2-acylglycerophosphoethanolamine, n-C12:0) | 2-Acyl-sn-glycero-3-phosphoethanolamine (n-C12:0) + H2O -> laurate + sn-Glycero-3-phosphoethanolamine + H+ | cytosol | 3.1.1.5 | Eggerthella_lenta_AB12n2.CDS.2966 or Eggerthella_lenta_AB12n2.CDS.540 or Eggerthella_lenta_AB12n2.CDS.540_CDS or Eggerthella_lenta_AB12n2.CDS.2966_CDS | -
Lysophospholipase L2 (2-acylglycerophosphoethanolamine, n-C14:0) | 2-Acyl-sn-glycero-3-phosphoethanolamine (n-C14:0) + H2O -> sn-Glycero-3-phosphoethanolamine + H+ + tetradecanoate (n-C14:0) | cytosol | 3.1.1.5 | Eggerthella_lenta_AB12n2.CDS.2966 or Eggerthella_lenta_AB12n2.CDS.540 or Eggerthella_lenta_AB12n2.CDS.540_CDS or Eggerthella_lenta_AB12n2.CDS.2966_CDS | -
Lysophospholipase L2 (2-acylglycerophosphoethanolamine, n-C14:1) | 2-Acyl-sn-glycero-3-phosphoethanolamine (n-C14:1) + H2O -> sn-Glycero-3-phosphoethanolamine + H+ + tetradecenoate (n-C14:1) | cytosol | 3.1.1.5 | Eggerthella_lenta_AB12n2.CDS.2966 or Eggerthella_lenta_AB12n2.CDS.2966_CDS or Eggerthella_lenta_AB12n2.CDS.540_CDS or Eggerthella_lenta_AB12n2.CDS.540 | -
Lysophospholipase L2 (2-acylglycerophosphoethanolamine, n-C16:0) | 2-Acyl-sn-glycero-3-phosphoethanolamine (n-C16:0) + H2O -> sn-Glycero-3-phosphoethanolamine + H+ + Hexadecanoate (n-C16:0) | cytosol | 3.1.1.5 | Eggerthella_lenta_AB12n2.CDS.2966_CDS or Eggerthella_lenta_AB12n2.CDS.540 or Eggerthella_lenta_AB12n2.CDS.540_CDS or Eggerthella_lenta_AB12n2.CDS.2966 | -
Lysophospholipase L2 (2-acylglycerophosphoethanolamine, n-C16:1) | 2-Acyl-sn-glycero-3-phosphoethanolamine (n-C16:1) + H2O -> sn-Glycero-3-phosphoethanolamine + H+ + Hexadecenoate (n-C16:1) | cytosol | 3.1.1.5 | Eggerthella_lenta_AB12n2.CDS.2966 or Eggerthella_lenta_AB12n2.CDS.540_CDS or Eggerthella_lenta_AB12n2.CDS.540 or Eggerthella_lenta_AB12n2.CDS.2966_CDS | -
Lysophospholipase L2 (2-acylglycerophosphoethanolamine, n-C18:0) | 2-Acyl-sn-glycero-3-phosphoethanolamine (n-C18:0) + H2O -> sn-Glycero-3-phosphoethanolamine + H+ + octadecanoate (n-C18:0) | cytosol | 3.1.1.5 | Eggerthella_lenta_AB12n2.CDS.2966_CDS or Eggerthella_lenta_AB12n2.CDS.540_CDS or Eggerthella_lenta_AB12n2.CDS.540 or Eggerthella_lenta_AB12n2.CDS.2966 | -
Lysophospholipase L2 (2-acylglycerophosphoethanolamine, n-C18:1) | 2-Acyl-sn-glycero-3-phosphoethanolamine (n-C18:1) + H2O -> sn-Glycero-3-phosphoethanolamine + H+ + octadecenoate (n-C18:1) | cytosol | 3.1.1.5 | Eggerthella_lenta_AB12n2.CDS.2966_CDS or Eggerthella_lenta_AB12n2.CDS.540 or Eggerthella_lenta_AB12n2.CDS.540_CDS or Eggerthella_lenta_AB12n2.CDS.2966 | -
Lysophospholipase L2 (2-acylglycerophosphoglycerol, n-C12:0) | 2-Acyl-sn-glycero-3-phosphoglycerol (n-C12:0) + H2O -> laurate + Glycerophosphoglycerol + H+ | cytosol | 3.1.1.5 | Eggerthella_lenta_AB12n2.CDS.2966 or Eggerthella_lenta_AB12n2.CDS.540_CDS or Eggerthella_lenta_AB12n2.CDS.540 or Eggerthella_lenta_AB12n2.CDS.2966_CDS | -
Lysophospholipase L2 (2-acylglycerophosphoglycerol, n-C14:0) | 2-Acyl-sn-glycero-3-phosphoglycerol (n-C14:0) + H2O -> Glycerophosphoglycerol + H+ + tetradecanoate (n-C14:0) | cytosol | 3.1.1.5 | Eggerthella_lenta_AB12n2.CDS.2966_CDS or Eggerthella_lenta_AB12n2.CDS.540_CDS or Eggerthella_lenta_AB12n2.CDS.540 or Eggerthella_lenta_AB12n2.CDS.2966 | -
Lysophospholipase L2 (2-acylglycerophosphoglycerol, n-C14:1) | 2-Acyl-sn-glycero-3-phosphoglycerol (n-C14:1) + H2O -> Glycerophosphoglycerol + H+ + tetradecenoate (n-C14:1) | cytosol | 3.1.1.5 | Eggerthella_lenta_AB12n2.CDS.2966 or Eggerthella_lenta_AB12n2.CDS.540_CDS or Eggerthella_lenta_AB12n2.CDS.540 or Eggerthella_lenta_AB12n2.CDS.2966_CDS | -
Lysophospholipase L2 (2-acylglycerophosphoglycerol, n-C16:0) | 2-Acyl-sn-glycero-3-phosphoglycerol (n-C16:0) + H2O -> Glycerophosphoglycerol + H+ + Hexadecanoate (n-C16:0) | cytosol | 3.1.1.5 | Eggerthella_lenta_AB12n2.CDS.2966 or Eggerthella_lenta_AB12n2.CDS.540_CDS or Eggerthella_lenta_AB12n2.CDS.540 or Eggerthella_lenta_AB12n2.CDS.2966_CDS | -
Lysophospholipase L2 (2-acylglycerophosphoglycerol, n-C16:1) | 2-Acyl-sn-glycero-3-phosphoglycerol (n-C16:1) + H2O -> Glycerophosphoglycerol + H+ + Hexadecenoate (n-C16:1) | cytosol | 3.1.1.5 | Eggerthella_lenta_AB12n2.CDS.540 or Eggerthella_lenta_AB12n2.CDS.540_CDS or Eggerthella_lenta_AB12n2.CDS.2966_CDS or Eggerthella_lenta_AB12n2.CDS.2966 | -
Lysophospholipase L2 (2-acylglycerophosphoglycerol, n-C18:0) | 2-Acyl-sn-glycero-3-phosphoglycerol (n-C18:0) + H2O -> Glycerophosphoglycerol + H+ + octadecanoate (n-C18:0) | cytosol | 3.1.1.5 | Eggerthella_lenta_AB12n2.CDS.2966 or Eggerthella_lenta_AB12n2.CDS.540 or Eggerthella_lenta_AB12n2.CDS.540_CDS or Eggerthella_lenta_AB12n2.CDS.2966_CDS | -
Lysophospholipase L2 (2-acylglycerophosphoglycerol, n-C18:1) | 2-Acyl-sn-glycero-3-phosphoglycerol (n-C18:1) + H2O -> Glycerophosphoglycerol + H+ + octadecenoate (n-C18:1) | cytosol | 3.1.1.5 | Eggerthella_lenta_AB12n2.CDS.2966 or Eggerthella_lenta_AB12n2.CDS.2966_CDS or Eggerthella_lenta_AB12n2.CDS.540 or Eggerthella_lenta_AB12n2.CDS.540_CDS | -
CTP:N-methylethanolamine-phosphate cytidylyltransferase | N-methylethanolaminium phosphate(1-) + CTP + H+ <-> CDP-N-methylethanolamine + Diphosphate | cytosol | - | Eggerthella_lenta_AB12n2.CDS.1527_CDS or Eggerthella_lenta_AB12n2.CDS.3253_CDS or Eggerthella_lenta_AB12n2.CDS.3253 or Eggerthella_lenta_AB12n2.CDS.1527 | -
Phosphoethanolamine Cytidyltransferase | CTP + O-phosphonatoethanaminium(1-) + H+ -> CDP-ethanolamine(1-) + Diphosphate | cytosol | 2.7.7.14 | Eggerthella_lenta_AB12n2.CDS.1580_CDS or Eggerthella_lenta_AB12n2.CDS.1580 | -
Alkyl Acylglycerol Phosphoethanolamine Transferase | 1-alkyl 2-acylglycerol + CDP-ethanolamine(1-) + H+ -> 1-alkyl 2-acylglycerol 3-phosphoethanolamine + CMP + H2O | cytosol | - | Eggerthella_lenta_AB12n2.CDS.1205_CDS or Eggerthella_lenta_AB12n2.CDS.1205 | -

Subsystem: Glycerophospholipid metabolism